Isopentenyl diphosphate biosynthesis via DXP pathway in Pedobacter nyackensis

Class: Isoprenoid biosynthesis. Proteins placed by automatic annotation (unreviewed entries).

Sub-pathway: isopentenyl diphosphate from 1-deoxy-D-xylulose 5-phosphate
Step 1 of 6: 1-deoxy-D-xylulose-5-phosphate reductoisomerase (EC 1.1.1.267). Genes: dxr (SAMN04488101_10710, A0A1W2DIX6)
  2-C-methyl-D-erythritol 4-phosphate + NADP(+) = 1-deoxy-D-xylulose 5-phosphate + NADPH + H(+) [RHEA:13717]
Step 2 of 6: 2-C-methyl-D-erythritol 4-phosphate cytidylyltransferase (EC 2.7.7.60). Genes: ispD (SAMN04488101_12022, A0A1W2F3I7)
  2-C-methyl-D-erythritol 4-phosphate + CTP + H(+) = 4-CDP-2-C-methyl-D-erythritol + diphosphate [RHEA:13429]
Step 3 of 6: 4-(cytidine 5'-diphospho)-2-C-methyl-D-erythritol kinase (EC 2.7.1.148). Genes: ispE (SAMN04488101_101521, A0A1W2AEA6)
  4-CDP-2-C-methyl-D-erythritol + ATP = 4-CDP-2-C-methyl-D-erythritol 2-phosphate + ADP + H(+) [RHEA:18437]
Step 4 of 6: 2-C-methyl-D-erythritol 2,4-cyclodiphosphate synthase (EC 4.6.1.12). Genes: ispF (SAMN04488101_110101, A0A1W2E5U0)
  4-CDP-2-C-methyl-D-erythritol 2-phosphate = 2-C-methyl-D-erythritol 2,4-cyclic diphosphate + CMP [RHEA:23864]
Step 5 of 6: (E)-4-hydroxy-3-methylbut-2-enyl-diphosphate synthase (flavodoxin) (EC 1.17.7.3); (E)-4-hydroxy-3-methylbut-2-enyl-diphosphate synthase (ferredoxin) (EC 1.17.7.1). Genes: ispG (SAMN04488101_105151, A0A1W2D1P0)
  (2E)-4-hydroxy-3-methylbut-2-enyl diphosphate + oxidized [flavodoxin] + H2O + 2 H(+) = 2-C-methyl-D-erythritol 2,4-cyclic diphosphate + reduced [flavodoxin] [RHEA:43604]
  (2E)-4-hydroxy-3-methylbut-2-enyl diphosphate + 2 oxidized [2Fe-2S]-[ferredoxin] + H2O = 2-C-methyl-D-erythritol 2,4-cyclic diphosphate + 2 reduced [2Fe-2S]-[ferredoxin] + H(+) [RHEA:26119]
